Pyruvate metabolism - Microcystis aeruginosa
KEGG pathway mar00620
Organism: Microcystis aeruginosa (Prokaryotes > Bacteria > Cyanobacteriota > Microcystis)
The steps and any description are KEGG's general ones. This genome's genes are matched to them by orthology.
Class: Metabolism > Carbohydrate metabolism

## Pyruvate oxidation, pyruvate => acetyl-CoA (module M00307, complete in this genome)
1. Pyruvate + Thiamin diphosphate => 2-(alpha-Hydroxyethyl)thiamine diphosphate. Pyruvate + Thiamin diphosphate <=> 2-(alpha-Hydroxyethyl)thiamine diphosphate + CO2 (R00014, EC 1.2.4.1). Catalysed by pyruvate dehydrogenase E1 component subunit alpha: MAE_44510; pyruvate dehydrogenase E1 component subunit beta: acoB (MAE_05620).
2. 2-(alpha-Hydroxyethyl)thiamine diphosphate + Enzyme N6-(lipoyl)lysine <=> [Dihydrolipoyllysine-residue acetyltransferase] S-acetyldihydrolipoyllysine + Thiamin diphosphate (R03270, EC 1.2.4.1). Catalysed by pyruvate dehydrogenase E1 component subunit alpha: MAE_44510; pyruvate dehydrogenase E1 component subunit beta: acoB.
3. [Dihydrolipoyllysine-residue acetyltransferase] S-acetyldihydrolipoyllysine <=> Acetyl-CoA + Enzyme N6-(dihydrolipoyl)lysine. Acetyl-CoA + Enzyme N6-(dihydrolipoyl)lysine <=> CoA + [Dihydrolipoyllysine-residue acetyltransferase] S-acetyldihydrolipoyllysine (R02569, EC 2.3.1.12). Catalysed by pyruvate dehydrogenase E2 component (dihydrolipoyllysine-residue acetyltransferase): MAE_59640.
  Alternative to steps 1-3: Pyruvate => Acetyl-CoA. Pyruvate + CoA + NAD+ <=> Acetyl-CoA + CO2 + NADH + H+ (R00209, EC 1.2.1.104). Catalysed by pyruvate dehydrogenase E1 component subunit alpha: MAE_44510; pyruvate dehydrogenase E1 component subunit beta: acoB; dihydrolipoyl dehydrogenase: MAE_50450; pyruvate dehydrogenase E2 component (dihydrolipoyllysine-residue acetyltransferase): MAE_59640. Alternatively: 2 Reduced ferredoxin + Acetyl-CoA + CO2 + 2 H+ <=> 2 Oxidized ferredoxin + Pyruvate + CoA (R01196, EC 1.2.7.1). Catalysed by pyruvate-ferredoxin/flavodoxin oxidoreductase: MAE_38140. Alternatively: Pyruvate + CoA + Oxidized flavodoxin <=> Acetyl-CoA + CO2 + Reduced flavodoxin (R10866, EC 1.2.8.1). Catalysed by pyruvate-ferredoxin/flavodoxin oxidoreductase: MAE_38140.
4. Enzyme N6-(dihydrolipoyl)lysine <=> Enzyme N6-(lipoyl)lysine. Enzyme N6-(dihydrolipoyl)lysine + NAD+ <=> Enzyme N6-(lipoyl)lysine + NADH + H+ (R07618, EC 1.8.1.4). Catalysed by dihydrolipoyl dehydrogenase: MAE_50450.

## Phosphate acetyltransferase-acetate kinase pathway, acetyl-CoA => acetate (module M00579, complete in this genome)
1. Acetyl-CoA <=> Acetyl phosphate. Acetyl-CoA + Orthophosphate <=> CoA + Acetyl phosphate (R00230, EC 2.3.1.8). Catalysed by phosphate acetyltransferase: MAE_60960.
2. Acetyl phosphate <=> Acetate. ATP + Acetate <=> ADP + Acetyl phosphate (R00315, EC 2.7.2.1). Catalysed by acetate kinase: MAE_02800.

## CAM (Crassulacean acid metabolism), dark (module M00168, complete in this genome)
1. Phosphoenolpyruvate + CO2 => Oxaloacetate. Orthophosphate + Oxaloacetate <=> H2O + Phosphoenolpyruvate + CO2 (R00345, EC 4.1.1.31). Catalysed by phosphoenolpyruvate carboxylase: ppc (MAE_38820).
2. Oxaloacetate <=> (S)-Malate. (S)-Malate + NAD+ <=> Oxaloacetate + NADH + H+ (R00342, EC 1.1.1.37). Catalysed by malate dehydrogenase: MAE_09540.

## Further reactions
  Pyruvate <=> Phosphoenolpyruvate. ATP + Pyruvate + H2O <=> AMP + Phosphoenolpyruvate + Orthophosphate (R00199, EC 2.7.9.2). Catalysed by pyruvate, water dikinase: MAE_02620, MAE_17590.
  Phosphoenolpyruvate => Pyruvate. ATP + Pyruvate <=> ADP + Phosphoenolpyruvate (R00200, EC 2.7.1.40). Catalysed by pyruvate kinase: MAE_27980, MAE_03940, MAE_55440.
  Acetate <=> Acetyl adenylate. ATP + Acetate <=> Diphosphate + Acetyl adenylate (R00316, EC 6.2.1.1). Catalysed by acetyl-CoA synthetase: MAE_59220.
  Acetyl adenylate <=> Acetyl-CoA. Acetyl adenylate + CoA <=> AMP + Acetyl-CoA (R00236, EC 6.2.1.1). Catalysed by acetyl-CoA synthetase: MAE_59220.
  Acetyl-CoA => Acetoacetyl-CoA. 2 Acetyl-CoA <=> CoA + Acetoacetyl-CoA (R00238, EC 2.3.1.9). Catalysed by acetyl-CoA C-acetyltransferase: phaA (MAE_50060).
  (S)-Malate <=> Pyruvate. (S)-Malate + NAD+ <=> Pyruvate + CO2 + NADH + H+ (R00214, EC 1.1.1.38). Catalysed by malate dehydrogenase (oxaloacetate-decarboxylating): MAE_07860.
  Acetyl-CoA => Malonyl-CoA. ATP + Acetyl-CoA + HCO3- <=> ADP + Orthophosphate + Malonyl-CoA (R00742, EC 6.4.1.2). Catalysed by acetyl-CoA carboxylase, biotin carboxylase subunit: accC (MAE_16710); acetyl-CoA carboxylase carboxyl transferase subunit alpha: accA (MAE_08070); acetyl-CoA carboxylase carboxyl transferase subunit beta: accD (MAE_57530); acetyl-CoA carboxylase biotin carboxyl carrier protein: accB (MAE_56920).
  Acetyl-CoA => alpha-Isopropylmalate. alpha-Isopropylmalate + CoA <=> Acetyl-CoA + 3-Methyl-2-oxobutanoic acid + H2O (R01213, EC 2.3.3.13). Catalysed by 2-isopropylmalate synthase: MAE_54460, MAE_00040.
  Oxaloacetate <=> Phosphoenolpyruvate. ATP + Oxaloacetate <=> ADP + Phosphoenolpyruvate + CO2 (R00341, EC 4.1.1.49). Catalysed by phosphoenolpyruvate carboxykinase (ATP): MAE_06160.
  Phosphoenolpyruvate => Pyruvate. Nucleoside triphosphate + Pyruvate <=> NDP + Phosphoenolpyruvate (R02320, EC 2.7.1.40). Catalysed by pyruvate kinase: MAE_27980, MAE_03940, MAE_55440.
  (S)-Malate <=> Fumarate. (S)-Malate <=> Fumarate + H2O (R01082, EC 4.2.1.2). Catalysed by fumarate hydratase, class II: MAE_06900.
  (S)-Lactate <=> Pyruvate. (S)-Lactate + NAD+ <=> Pyruvate + NADH + H+ (R00703, EC 1.1.1.27). Catalysed by L-lactate dehydrogenase: MAE_05340.
  Ethanol <=> Acetaldehyde. Ethanol + NADP+ <=> Acetaldehyde + NADPH + H+ (R00746, EC 1.1.1.2). Catalysed by alcohol/geraniol dehydrogenase (NADP+): MAE_49470.
  Acetaldehyde <=> Acetyl-CoA. Acetaldehyde + CoA + NAD+ <=> Acetyl-CoA + NADH + H+ (R00228, EC 1.2.1.10). Catalysed by acetaldehyde dehydrogenase / alcohol dehydrogenase: MAE_49340.
  Acetaldehyde <=> Acetate. Acetaldehyde + NAD+ + H2O <=> Acetate + NADH + H+ (R00710, EC 1.2.1.3). Catalysed by aldehyde dehydrogenase (NAD+): MAE_01980.
  Ethanol <=> Acetaldehyde. Ethanol + NAD+ <=> Acetaldehyde + NADH + H+ (R00754, EC 1.1.1.1). Catalysed by S-(hydroxymethyl)glutathione dehydrogenase / alcohol dehydrogenase: MAE_21280; acetaldehyde dehydrogenase / alcohol dehydrogenase: MAE_49340.
  (R)-S-Lactoylglutathione => (R)-Lactate. (R)-S-Lactoylglutathione + H2O <=> Glutathione + (R)-Lactate (R01736, EC 3.1.2.6). Catalysed by hydroxyacylglutathione hydrolase: MAE_49310.
  (R)-S-Lactoylglutathione <=> Methylglyoxal. (R)-S-Lactoylglutathione <=> Glutathione + Methylglyoxal (R02530, EC 4.4.1.5). Catalysed by lactoylglutathione lyase: MAE_23250.

## Modules complete in this genome
  Phosphate acetyltransferase-acetate kinase pathway, acetyl-CoA => acetate (M00579)
  CAM (Crassulacean acid metabolism), dark (M00168)
  Pyruvate oxidation, pyruvate => acetyl-CoA (M00307)
